Protein homeostasis > ubiquitin-proteasome system > ubiquitin-fold protein conjugation > Cullin-based ubiquitylation complexes > SKP1-CUL1-FBX (SCF) E3 ubiquitin ligase complexes > target protein binding component SKP1/ASK1
Oryza brachyantha, MapMan bin assignment (PLAZA 5.0)

Identifier: 19.2.2.8.1.2
Parent bin: Protein homeostasis > ubiquitin-proteasome system > ubiquitin-fold protein conjugation > Cullin-based ubiquitylation complexes > SKP1-CUL1-FBX (SCF) E3 ubiquitin ligase complexes

Genes assigned to this bin (22):
- LOC102702170 (SKP1-like protein 21)
- LOC102702906 (uncharacterized LOC102702906)
- LOC102704733 (SKP1-like protein 20)
- LOC102704893 (SKP1-like protein 5)
- LOC102705697 (SKP1-like protein 5)
- LOC102712115 (SKP1-like protein 1)
- LOC102716433 (SKP1-like protein 11)
- LOC102716709 (SKP1-like protein 13)
- LOC102716990 (uncharacterized LOC102716990)
- LOC102716998 (SKP1-like protein 5)
- LOC102717543 (SKP1-like protein 11)
- LOC102718100 (SKP1-like protein 14)
- LOC102718380 (SKP1-like protein 11)
- LOC102718667 (SKP1-like protein 1A)
- LOC102719223 (SKP1-like protein 1)
- LOC102721233 (SKP1-like protein 1)
- OB02G10190
- OB02G16960
- OB02G18270
- OB07G28380
- OB10G18550
- OB12G18860
